Pathway: Glycerophospholipid metabolism - Promicromonospora sp. Populi
KEGG pathway prou00564
Organism: Promicromonospora sp. Populi (Prokaryotes > Bacteria > Actinomycetota > Promicromonospora)
Projected from a reference pathway through KEGG orthologs, so not all of it need apply to this organism.
Only part of this genome's gene assignments is listed here.
Class: Metabolism > Lipid metabolism

Reactions
- sn-Glycerol 3-phosphate => CDP-glycerol. CTP + sn-Glycerol 3-phosphate <=> Diphosphate + CDP-glycerol (R00856, EC 2.7.7.39). Catalysed by glycerol-3-phosphate cytidylyltransferase: AB1046_20460.
- CDP-diacylglycerol => Phosphatidylglycerophosphate. CDP-diacylglycerol + sn-Glycerol 3-phosphate <=> CMP + Phosphatidylglycerophosphate (R01801, EC 2.7.8.5). Catalysed by CDP-diacylglycerol---glycerol-3-phosphate 3-phosphatidyltransferase: pgsA (AB1046_01185).
- Phosphatidylglycerol => Cardiolipin. 2 Phosphatidylglycerol <=> Cardiolipin + Glycerol (R07390, EC 2.7.8.-). Catalysed by cardiolipin synthase A/B: AB1046_04290.
